Pathway: Bacterial chemotaxis - Pseudemcibacter aquimaris
KEGG pathway paqi02030
Organism: Pseudemcibacter aquimaris (Prokaryotes > Bacteria > Alphaproteobacteria > Pseudemcibacter)
The steps and any description are KEGG's general ones. This genome's genes are matched to them by orthology.
Class: Cellular Processes > Cell motility

Chemotaxis is the process by which cells sense chemical gradients in their environment and then move towards more favorable conditions. In chemotaxis, events at the receptors control autophosphorylation of the CheA histidine kinase, and the phosphohistidine is the substrate for the response regulator CheY, which catalyzes the transfer of the phosphoryl group to a conserved aspartate. The resulting CheY-P can interact with the switch mechanism in the motor. This interaction causes a change in behavior, such as in direction or speed of rotation of flagella.

## Interactions and regulation (reference wiring, genes placed by orthology)
* KW060_01560 [cheA]/KW060_12430 [cheA] activates KW060_01570 [cheY] group (KW060_01570 [cheY], KW060_01980 [cheY], KW060_12420 [cheY], KW060_12435 [cheY]) and KW060_01575 [cheB] by phosphorylation.
* KW060_01575 [cheB] activates and inhibits KW060_03780 [mcp] group (KW060_03780 [mcp], KW060_07930 [mcp], KW060_08005 [mcp], KW060_08365 [mcp]) by demethylation.
* KW060_03780 [mcp] group activates the complex of KW060_01565 [cheW] + KW060_01560 [cheA]/KW060_12430 [cheA].
* KW060_01570 [cheY] group acts indirectly on the complex of KW060_03300 [fliN] + fliM.
* The complex of KW060_03300 [fliN] + fliM acts indirectly on the complex of motA + motB/KW060_05115 [motB]/KW060_09185 [motB].
* KW060_01580 [cheR] activates and inhibits KW060_03780 [mcp] group by methylation.
* KW060_12440 [cheX] inhibits KW060_01570 [cheY] group by dephosphorylation.
* KW060_03300 [fliN] inhibits KW060_01570 [cheY] group by dephosphorylation.

## Genes
* KW060_03780: hypothetical protein [K03406]
* KW060_07930: PAS domain-containing methyl-accepting chemotaxis protein [K03406]
* KW060_08005: methyl-accepting chemotaxis protein [K03406]
* KW060_08365: HAMP domain-containing protein [K03406]
* KW060_01560: chemotaxis protein CheW [K03407; EC 2.7.13.3]
* KW060_12430: Hpt domain-containing protein [K03407; EC 2.7.13.3]
* KW060_01565: chemotaxis protein CheW [K03408]
* KW060_01570: response regulator [K03413]
* KW060_01980: response regulator [K03413]
* KW060_12420: response regulator [K03413]
* KW060_12435: response regulator [K03413]
* KW060_12440: STAS domain-containing protein [K03409]
* KW060_01575: chemotaxis response regulator protein-glutamate methylesterase [K03412; EC 3.1.1.61, 3.5.1.44]
* KW060_01580: protein-glutamate O-methyltransferase [K00575; EC 2.1.1.80]
* fliM (KW060_05090): flagellar motor switch protein FliM [K02416]
* KW060_03300: FliM/FliN family flagellar motor switch protein [K02417]
* motA (KW060_03940): flagellar motor stator protein MotA [K02556]
* motB (KW060_03930): flagellar motor protein MotB [K02557]
* KW060_05115: OmpA family protein [K02557]
* KW060_09185: peptidoglycan -binding protein [K02557]
